Biotin biosynthesis II

Organism: Humulus lupulus
Source: Plant Reactome R-HLH-1119610; GO: biotin biosynthetic process (GO:0009102)

Inferred computationally, by protein orthology, from the curated rice pathway; names of forms and residue numbers follow that pathway's proteins.

Parent pathway: Cofactor biosyntheses

Steps in order:

1. 8-amino-7-oxononanoate synthase
pimeloyl-CoA + L-Ala → 7-keto-8-aminopelargonate + CO2 + CoA-SH
Location: cytosol
Enzyme or catalyst: 8-amino-7-oxononanoate synthase, 8-amino-7-oxononanoate synthase activity (EC 2.3.1.47)
Where:
  L-Ala = L-alanine zwitterion
  7-keto-8-aminopelargonate = 8-amino-7-oxononanoic acid
  CoA-SH = coenzyme A(4-)
  8-amino-7-oxononanoate synthase = any of Homologues of Threonine aldolase, Homologues of serine palmitoyltransferase 2 (LOC_OS11G31640.1)
  Homologues of Threonine aldolase = any of HUMLU_hap_006828F.g17.t1, HUMLU_hap_000115F_018.g3.t1
  Homologues of serine palmitoyltransferase 2 (LOC_OS11G31640.1) = any of HUMLU_hap_001354F_004.g3.t1, HUMLU_hap_007275F.g4.t3, HUMLU_hap_007275F.g5.t1, HUMLU_hap_001354F_004.g2.t2
Next: step 2

2. adenosylmethionine--8-amino-7-oxononanoate aminotransferase
7-keto-8-aminopelargonate + AdoMet → S-adenosyl-4-methylthio-2-oxobutanoate + 7,8-diaminopelargonate
Location: cytosol
Enzyme or catalyst: adenosylmethionine--8-amino-7-oxononanoate transaminase, S-adenosyl-L-methionine:8-amino-7-oxononanoate transaminase activity (EC 2.6.1.62)
Where:
  AdoMet = S-adenosyl-L-methionine zwitterion
  S-adenosyl-4-methylthio-2-oxobutanoate = S-adenosyl-4-methylthio-2-oxobutanoic acid
  7,8-diaminopelargonate = 7,8-diaminononanoic acid
  adenosylmethionine--8-amino-7-oxononanoate transaminase = any of HUMLU_hap_000039F_010.g2.t1, HUMLU_hap_000136F_013.g2.t1

3. biotin synthase
a sulfurated sulfur donor + a sulfur donor + dethiobiotin → an unsulfurated sulfur acceptor + 9-mercaptodethiobiotin
Location: cytosol
Enzyme or catalyst: HUMLU_hap_000096F_006.g28.t1, biotin synthase activity (EC 2.8.1.6)
Next: step 4

4. biotin synthase
9-mercaptodethiobiotin → Btn
Location: cytosol
Enzyme or catalyst: HUMLU_hap_000096F_006.g28.t1, biotin synthase activity (EC 2.8.1.6)
Where:
  Btn = biotin

Members (9): HUMLU_hap_000039F_010.g2.t1, HUMLU_hap_000096F_006.g28.t1, HUMLU_hap_000115F_018.g3.t1, HUMLU_hap_000136F_013.g2.t1, HUMLU_hap_001354F_004.g2.t2, HUMLU_hap_001354F_004.g3.t1, HUMLU_hap_006828F.g17.t1, HUMLU_hap_007275F.g4.t3, HUMLU_hap_007275F.g5.t1